One subsystem of EMBL GEMs Desulfotalea psychrophila LSv54, a genome-scale metabolic model of Desulfotalea psychrophila LSv54: 3 reactions and 2 genes.
The model file names no subsystems; reactions are grouped by the subsystem or pathway that their identifiers have in BiGG, VMH, KEGG or MetaCyc, so a group may be only a fragment of its pathway.

1. Dihydroneopterin aldolase
   Dihydroneopterin => Glycolaldehyde + 2 Amino 4 hydroxy 6 hydroxymethyl 7 8 dihydropteridine  (cytosol)

2. Dihydropteroate synthase
   4-Aminobenzoate + 2 Amino 4 hydroxy 6 hydroxymethyl 7 8 dihydropteridine => Dihydropteroate + H2O  (cytosol)
   Genes: WP_011190339.1

3. PABB, EC 2.6.1.85
   Chorismate + Ammonium => 4-amino-4-deoxychorismate + H2O  (cytosol)
   Genes: WP_011188119.1

Genes: WP_011190339.1, WP_011188119.1

Subsystem: Folate biosynthesis